KDO(2)-lipid A biosynthesis in Azospirillum lipoferum

Class: Glycolipid biosynthesis. Proteins placed by automatic annotation (unreviewed entries).

Other members. Genes: acpP (FZ942_06160, A0A5A9GYQ2)
